A KEGG organism pathway
Organism: Gymnodinialimonas sp. 57CJ19 (Prokaryotes > Bacteria > Alphaproteobacteria > Gymnodinialimonas)
The steps and any description are KEGG's general ones. This genome's genes are matched to them by orthology.

Reaction sequence 1 (genes listed for only part of it):
1) Acetyl-CoA => Pyruvate. Reaction R01196 or R10866. No gene is listed for this step.
2) Pyruvate => Phosphoenolpyruvate. ATP + Pyruvate + Orthophosphate <=> AMP + Phosphoenolpyruvate + Diphosphate (R00206, EC 2.7.9.1). Catalysed by pyruvate, orthophosphate dikinase: AADW23_15750.
3) Phosphoenolpyruvate => Oxaloacetate. Reaction R00345. No gene is listed for this step.
  Alternative to steps 2-3: Pyruvate => Oxaloacetate. ATP + Pyruvate + HCO3- <=> ADP + Orthophosphate + Oxaloacetate (R00344, EC 6.4.1.1). Catalysed by pyruvate carboxylase: AADW23_16020.
4) Oxaloacetate => (S)-Malate. (S)-Malate + NAD+ <=> Oxaloacetate + NADH + H+ (R00342, EC 1.1.1.37). Catalysed by malate dehydrogenase: mdh (AADW23_01275).
5) (S)-Malate <=> Fumarate. (S)-Malate <=> Fumarate + H2O (R01082, EC 4.2.1.2). Catalysed by fumarate hydratase, class II: fumC (AADW23_13750).
6) Fumarate <=> Succinate. Quinone + Succinate <=> Hydroquinone + Fumarate (R02164, EC 1.3.5.1). Catalysed by succinate dehydrogenase flavoprotein subunit: sdhA (AADW23_01315); succinate dehydrogenase iron-sulfur subunit: AADW23_01335; succinate dehydrogenase cytochrome b subunit: sdhC (AADW23_01305); succinate dehydrogenase membrane anchor subunit: sdhD (AADW23_01310); succinate dehydrogenase flavoprotein subunit: AADW23_02235; succinate dehydrogenase iron-sulfur subunit: AADW23_02220; succinate dehydrogenase subunit C: AADW23_02225; succinate dehydrogenase subunit D: sdhC (AADW23_02230).
7) Succinate => Succinyl-CoA. ATP + Succinate + CoA <=> ADP + Orthophosphate + Succinyl-CoA (R00405, EC 6.2.1.5). Catalysed by succinyl-CoA synthetase alpha subunit: sucD (AADW23_01245); succinyl-CoA synthetase beta subunit: sucC (AADW23_01260).
8) Succinyl-CoA => 2-Oxoglutarate. Reaction R01197. No gene is listed for this step.
9) 2-Oxoglutarate => Isocitrate. Isocitrate + NADP+ <=> 2-Oxoglutarate + CO2 + NADPH + H+ (R00267, EC 1.1.1.42). Catalysed by isocitrate dehydrogenase: AADW23_13640, AADW23_13645.
10) Isocitrate => cis-Aconitate. Isocitrate <=> cis-Aconitate + H2O (R01900, EC 4.2.1.3). Catalysed by aconitate hydratase A / 2-methylisocitrate dehydratase: acnA (AADW23_15380).
11) cis-Aconitate => Citrate. Citrate <=> cis-Aconitate + H2O (R01325, EC 4.2.1.3). Catalysed by aconitate hydratase A / 2-methylisocitrate dehydratase: acnA.
12) Citrate => (3S)-Citryl-CoA. Reaction R01322. No gene is listed for this step.
13) (3S)-Citryl-CoA => Oxaloacetate + Acetyl-CoA. Reaction R00354. No gene is listed for this step.

Further reactions:
  Acetyl-CoA => Malonyl-CoA. ATP + Acetyl-CoA + HCO3- <=> ADP + Orthophosphate + Malonyl-CoA (R00742, EC 6.4.1.2). Catalysed by acetyl-CoA carboxylase, biotin carboxylase subunit: accC (AADW23_15680); acetyl-CoA carboxylase carboxyl transferase subunit alpha: AADW23_05045; acetyl-CoA carboxylase carboxyl transferase subunit beta: accD (AADW23_03210); acetyl-CoA carboxylase biotin carboxyl carrier protein: accB (AADW23_15675).
  (S)-Methylmalonyl-CoA => (R)-Methylmalonyl-CoA. (R)-Methylmalonyl-CoA <=> (S)-Methylmalonyl-CoA (R02765, EC 5.1.99.1). Catalysed by methylmalonyl-CoA/ethylmalonyl-CoA epimerase: AADW23_00620, mce (AADW23_09615).
  (R)-Methylmalonyl-CoA <=> Succinyl-CoA (R00833, EC 5.4.99.2). Catalysed by methylmalonyl-CoA mutase: scpA (AADW23_17750).
  L-Malyl-CoA <=> Acetyl-CoA + Glyoxylate (R00473, EC 4.1.3.24). Catalysed by malyl-CoA/(S)-citramalyl-CoA lyase: AADW23_05035.
  Propanoyl-CoA => L-erythro-3-Methylmalyl-CoA. Propanoyl-CoA + Glyoxylate <=> L-erythro-3-Methylmalyl-CoA (R00934, EC 4.1.3.24). Catalysed by malyl-CoA/(S)-citramalyl-CoA lyase: AADW23_05035.
  L-erythro-3-Methylmalyl-CoA => 2-Methylfumaryl-CoA. L-erythro-3-Methylmalyl-CoA <=> 2-Methylfumaryl-CoA + H2O (R05076, EC 4.2.1.148). Catalysed by 2-methylfumaryl-CoA hydratase: AADW23_01300.
  (3S)-Citramalyl-CoA <=> Acetyl-CoA + Pyruvate (R00237, EC 4.1.3.25). Catalysed by malyl-CoA/(S)-citramalyl-CoA lyase: AADW23_05035.
  Acetoacetyl-CoA => Acetyl-CoA. 2 Acetyl-CoA <=> CoA + Acetoacetyl-CoA (R00238, EC 2.3.1.9). Catalysed by acetyl-CoA C-acetyltransferase: AADW23_02650, AADW23_03870, AADW23_05150, AADW23_09205, AADW23_09985.
  Formate + Tetrahydrofolate => 10-Formyltetrahydrofolate. Tetrahydrofolate + Formate + ATP <=> ADP + Orthophosphate + 10-Formyltetrahydrofolate (R00943, EC 6.3.4.3). Catalysed by formate--tetrahydrofolate ligase: AADW23_00390.
  10-Formyltetrahydrofolate => 5,10-Methenyltetrahydrofolate. 5,10-Methenyltetrahydrofolate + H2O <=> 10-Formyltetrahydrofolate + H+ (R01655, EC 3.5.4.9). Catalysed by methylenetetrahydrofolate dehydrogenase (NADP+) / methenyltetrahydrofolate cyclohydrolase: folD (AADW23_00380).
  5,10-Methenyltetrahydrofolate => 5,10-Methylenetetrahydrofolate. 5,10-Methylenetetrahydrofolate + NADP+ <=> 5,10-Methenyltetrahydrofolate + NADPH (R01220, EC 1.5.1.5). Catalysed by methylenetetrahydrofolate dehydrogenase (NADP+) / methenyltetrahydrofolate cyclohydrolase: folD.
  5,10-Methylenetetrahydrofolate => 5-Methyltetrahydrofolate. 5-Methyltetrahydrofolate + NAD+ <=> 5,10-Methylenetetrahydrofolate + NADH + H+ (R07168, EC 1.5.1.54). Catalysed by methylenetetrahydrofolate reductase (NADH): metF (AADW23_00170), AADW23_14925.
  Acetyl-CoA <=> Acetyl phosphate. Acetyl-CoA + Orthophosphate <=> CoA + Acetyl phosphate (R00230, EC 2.3.1.8). Catalysed by phosphate acetyltransferase: pta (AADW23_16300).
  Acetate => Acetyl-CoA. ATP + Acetate + CoA <=> AMP + Diphosphate + Acetyl-CoA (R00235, EC 6.2.1.1). Catalysed by acetyl-CoA synthetase: acs (AADW23_07315), AADW23_17380.

This pathway is Carbon fixation pathways in prokaryotes - Gymnodinialimonas sp. 57CJ19.
KEGG pathway gyj00720
Class: Metabolism > Energy metabolism

Carbon fixation is an important pathway for autotrophs living in various environments. Plants and cyanobacteria fix CO2 as organic compounds using solar energy mainly by the reductive pentose phosphate cycle (also called Calvin cycle, Calvin-Benson cycle, or Calvin-Benson-Bassham cycle). There are, at least, five additional carbon fixation pathways known to exist in autotrophic bacteria and archaea, which differ in reducing compounds, energy source, and oxygen sensitivity of enzymes. (i) The reductive citric acid cycle (Arnon-Buchanan cycle) is found in microaerophiles and anaerobes, such as green sulfur bacteria. In one complete turn of this cycle, four molecules of CO2 are fixed by the enzymes that are sensitive to oxygen, resulting in the production of one molecule of oxaloacetate, which is itself an intermediate of the cycle. (ii) The reductive acetyl-CoA pathway (Wood-Ljungdahl pathway) is found in strictly anaerobic bacteria and archaea (Proteobacteria, Planctomycetes, Spirochaetes, and Euryarchaeota), some of which are methane-forming. A bifunctional enzyme, carbon monoxide dehydrogenase/acetyl-CoA synthase, catalyzes the reactions from CO2 to CO and from CO2 to a methyl group, and then to generate acetyl-CoA. (iii) The 3-hydroxypropionate bicycle is found in some green non-sulphur bacteria of the family Chloroflexaceae. In one complete turn of this bicycle, three molecules of bicarbonate are converted into one molecule of pyruvate. In addition, this bicycle provides the secondary benefit of useful intermediates for biosynthesis: acetyl-CoA, glyoxylate, and succinyl-CoA. (iv) The hydroxypropionate-hydroxybutyrate cycle is found in aerobic Crenarchaeota, Acidianus, Metallosphaera, and Sulfolobales. Some of the intermediates and the carboxylation reactions are the same as in the 3-hydroxypropionate bicycle. One complete turn of this cycle generates two molecules of acetyl-CoA, one of which is reutilized in the the cycle and the other is removed for cell material biosynthesis. (v) The dicarboxylate-hydroxybutyrate cycle was named after its intermediates: succinate (a kind of dicarboxylate) and hydroxybutyrate. This cycle has been found only in Ignicoccus hospitals, a strictly anaerobic hyperthermophilic archaea. Recent genome study suggests that this cycle may exist in Desulfurococcales (to which Ignicoccus belongs) and Thermoproteales (a taxon close to the origin of archaea). The first half of the cycle, from acetyl-CoA to succinate-CoA, corresponds to the reductive citric acid cycle and the latter half of the cycle, from succinate-CoA to two molecules of acetyl-CoA, corresponds to the hydroxypropionate-hydroxybutyrate cycle.
